L-tryptophan degradation via kynurenine pathway in Phytophthora megakarya

Class: Amino-acid degradation. Proteins placed by automatic annotation (unreviewed entries).

Sub-pathway: L-kynurenine from L-tryptophan
Step 2 of 2: arylformamidase (EC 3.5.1.9). Genes: PHMEG_0003971 (A0A225WWP6)
  N-formyl-L-kynurenine + H2O = L-kynurenine + formate + H(+) [RHEA:13009]
